Urea cycle in Haemophilus pittmaniae HK 85
Subsystem of AGORA2 Haemophilus pittmaniae HK 85, a genome-scale metabolic model of Haemophilus pittmaniae HK 85, version 2.01. It holds 3 reactions and 2 genes.
Reactions are grouped by the subsystem they have in other AGORA2 strains.

- 2-acetamido-5-oxopentanoate + Nicotinamide adenine dinucleotide phosphate + hydrogenphosphate ⇌ N-acetyl-L-gamma-glutamyl phosphate(3-) + proton + Nicotinamide adenine dinucleotide phosphate - reduced in the cytoplasm. N-acetyl-g-glutamyl-phosphate reductase (EC 1.2.1.38), encoded by HMPREF9952_RS02260.
- L-Glutamate 5-semialdehyde → 1-Pyrroline-5-carboxylate + Water + proton in the cytoplasm. L-Glutamate 5-Semialdehyde Dehydratase (Spontaneous), no gene assigned.
- Carbamoyl phosphate + Ornithine ⇌ L-citrulline + proton + hydrogenphosphate in the cytoplasm. ornithine carbamoyltransferase (EC 2.1.3.3), encoded by HMPREF9952_RS05075.

Genes: HMPREF9952_RS02260, HMPREF9952_RS05075